# Base excision repair - Coccidioides posadasii
KEGG pathway cpw03410
Organism: Coccidioides posadasii (Eukaryotes > Fungi > Ascomycetes > Eurotiomycetes)
The steps and any description are KEGG's general ones. This genome's genes are matched to them by orthology.
Class: Genetic Information Processing > Replication and repair

Base excision repair (BER) is the predominant DNA damage repair pathway for the processing of small base lesions, derived from oxidation and alkylation damages. BER is normally defined as DNA repair initiated by lesion-specific DNA glycosylases and completed by either of the two sub-pathways: short-patch BER where only one nucleotide is replaced and long-patch BER where 2-13 nucleotides are replaced. Each sub-pathway of BER relies on the formation of protein complexes that assemble at the site of the DNA lesion and facilitate repair in a coordinated fashion. This process of complex formation appears to provide an increase in specificity and efficiency to the BER pathway, thereby facilitating the maintenance of genome integrity by preventing the accumulation of highly toxic repair intermediates.

Genes
CPC735_071440: HhH-GPD family base excision DNA repair protein [K03660; EC 3.2.2.-, 4.2.99.18]
CPC735_059510: HhH-GPD family base excision DNA repair protein [K10773; EC 3.2.2.-, 4.2.99.18]
CPC735_001840: uracil-DNA glycosylase, putative [K03648; EC 3.2.2.27]
CPC735_024320: hypothetical protein [K10801; EC 3.2.2.-]
CPC735_013310: mismatch-specific thymine-DNA glycosylate family protein [K20813; EC 3.2.2.29]
CPC735_052320: apurinic endonuclease family protein [K10771; EC 3.1.11.2]
CPC735_003410: DNA 3'-phosphatase family protein [K08073; EC 3.1.3.32, 2.7.1.78]
CPC735_019960: Tyrosyl-DNA phosphodiesterase family protein [K10862; EC 3.1.4.-]
CPC735_026310: Poly(ADP-ribose) polymerase domain containing protein [K10798; EC 2.4.2.-]
CPC735_017920: hypothetical protein [K07759; EC 3.2.1.143]
CPC735_018800: hypothetical protein [K10863; EC 3.6.1.70, 3.6.1.71, 3.6.1.72]
CPC735_016980: DNA polymerase gamma, putative [K02332; EC 2.7.7.7]
CPC735_018400: DNA polymerase delta catalytic subunit, putative [K02327; EC 2.7.7.7]
CPC735_043650: DNA polymerase alpha subunit B family protein [K02328]
CPC735_018230: hypothetical protein [K03504]
CPC735_023430: DNA polymerase delta, subunit 4 family protein [K03505]
CPC735_046170: DNA polymerase epsilon, catalytic subunit A, putative [K02324; EC 2.7.7.7]
CPC735_001850: DNA polymerase epsilon subunit B family protein [K02325; EC 2.7.7.7]
CPC735_014150: Histone-like transcription factor and archaeal histone family protein [K02326; EC 2.7.7.7]
CPC735_069690: hypothetical protein [K04802]
CPC735_064960: BRCA1 C Terminus domain containing protein [K10754]
CPC735_037260: activator 1 subunit, putative [K10755]
CPC735_043190: Activator 1 41 kDa subunit, putative [K10755]
CPC735_064940: Activator 1 38 kDa subunit, putative [K10756]
CPC735_028970: Activator 1 subunit 3, putative [K10756]
CPC735_057250: DNA-repair protein Rad2, putative [K04799; EC 3.1.-.-]
CPC735_055100: ATP-dependent DNA ligase, putative [K10747; EC 6.5.1.1, 6.5.1.6, 6.5.1.7]
CPC735_048520: Formamidopyrimidine-DNA glycosylase N-terminal domain containing protein [K10563; EC 3.2.2.23, 4.2.99.18]
CPC735_002970: HhH-GPD family base excision DNA repair protein [K01247; EC 3.2.2.21]
